One carbon pool by folate - Sphingopyxis fribergensis
KEGG pathway sphk00670
Organism: Sphingopyxis fribergensis (Prokaryotes > Bacteria > Alphaproteobacteria > Sphingopyxis)
Projected from a reference pathway through KEGG orthologs, so not all of it need apply to this organism.
Class: Metabolism > Metabolism of cofactors and vitamins

C1-unit interconversion, prokaryotes (module M00140, partly present)
(1) Tetrahydrofolate <=> 5,10-Methylenetetrahydrofolate. 5,10-Methylenetetrahydrofolate + Glycine + H2O <=> Tetrahydrofolate + L-Serine (R00945, EC 2.1.2.1). Catalysed by glycine hydroxymethyltransferase: glyA (SKP52_07055).
(2) 5,10-Methylenetetrahydrofolate <=> 5,10-Methenyltetrahydrofolate. 5,10-Methylenetetrahydrofolate + NADP+ <=> 5,10-Methenyltetrahydrofolate + NADPH (R01220, EC 1.5.1.5). Catalysed by methylenetetrahydrofolate dehydrogenase (NADP+) / methenyltetrahydrofolate cyclohydrolase: folD (SKP52_19270).
(3) 5,10-Methenyltetrahydrofolate <=> 10-Formyltetrahydrofolate. 5,10-Methenyltetrahydrofolate + H2O <=> 10-Formyltetrahydrofolate + H+ (R01655, EC 3.5.4.9). Catalysed by methylenetetrahydrofolate dehydrogenase (NADP+) / methenyltetrahydrofolate cyclohydrolase: folD.
(4) 10-Formyltetrahydrofolate <=> Tetrahydrofolate. Reaction R00943. No gene is listed for this step.

Further reactions
* 5-Methyltetrahydrofolate <=> Tetrahydrofolate. 5-Methyltetrahydrofolate + L-Homocysteine <=> Tetrahydrofolate + L-Methionine (R00946, EC 2.1.1.13). Catalysed by 5-methyltetrahydrofolate--homocysteine methyltransferase: metH1 (SKP52_03775), metH2 (SKP52_03780).
* Tetrahydrofolate <=> 5,10-Methylenetetrahydrofolate. [Protein]-S8-aminomethyldihydrolipoyllysine + Tetrahydrofolate <=> Dihydrolipoylprotein + 5,10-Methylenetetrahydrofolate + Ammonia (R04125, EC 2.1.2.10). Catalysed by glycine cleavage system T protein (aminomethyltransferase): gcvT (SKP52_14755).
* 5,10-Methylenetetrahydrofolate <=> Dihydrofolate. dUMP + 5,10-Methylenetetrahydrofolate <=> Dihydrofolate + dTMP (R02101, EC 2.1.1.45). Catalysed by thymidylate synthase: thyA (SKP52_08345).
* Dihydrofolate <=> Tetrahydrofolate. Tetrahydrofolate + NAD+ <=> Dihydrofolate + NADH + H+ (R00936, EC 1.5.1.3). Catalysed by dihydrofolate reductase: SKP52_19000.
* Dihydrofolate <=> Tetrahydrofolate. Tetrahydrofolate + NADP+ <=> Dihydrofolate + NADPH + H+ (R00939, EC 1.5.1.3). Catalysed by dihydrofolate reductase: SKP52_19000.
* 5,10-Methylenetetrahydrofolate => 5-Methyltetrahydrofolate. 5-Methyltetrahydrofolate + NAD+ <=> 5,10-Methylenetetrahydrofolate + NADH + H+ (R07168, EC 1.5.1.54). Catalysed by methylenetetrahydrofolate reductase (NADH): metF (SKP52_03770).
* 5,10-Methenyltetrahydrofolate => Folinic acid. Folinic acid <=> 5,10-Methenyltetrahydrofolate + H2O (R02300, EC 2.1.2.10). Catalysed by glycine cleavage system T protein (aminomethyltransferase): gcvT.
* Folinic acid => 5,10-Methenyltetrahydrofolate. ATP + Folinic acid + H+ <=> ADP + Orthophosphate + 5,10-Methenyltetrahydrofolate (R02301, EC 6.3.3.2). Catalysed by 5-formyltetrahydrofolate cyclo-ligase: SKP52_08400.
* 5,10-Methenyltetrahydrofolate => Tetrahydrofolate. 5'-Phosphoribosylglycinamide + 5,10-Methenyltetrahydrofolate + H2O <=> 5'-Phosphoribosyl-N-formylglycinamide + Tetrahydrofolate (R04326, EC 2.1.2.2). Catalysed by phosphoribosylglycinamide formyltransferase 1: SKP52_12620.
* 10-Formyltetrahydrofolate => Tetrahydrofolate. 10-Formyltetrahydrofolate + H2O <=> Formate + Tetrahydrofolate (R00944, EC 3.5.1.10). Catalysed by formyltetrahydrofolate deformylase: purU (SKP52_16415).
* 10-Formyltetrahydrofolate => Tetrahydrofolate. L-Methionyl-tRNA + 10-Formyltetrahydrofolate <=> Tetrahydrofolate + N-Formylmethionyl-tRNA (R03940, EC 2.1.2.9). Catalysed by methionyl-tRNA formyltransferase: fmt (SKP52_05405).
* 10-Formyltetrahydrofolate <=> Tetrahydrofolate. 10-Formyltetrahydrofolate + 5'-Phosphoribosylglycinamide <=> Tetrahydrofolate + 5'-Phosphoribosyl-N-formylglycinamide (R04325, EC 2.1.2.2). Catalysed by phosphoribosylglycinamide formyltransferase 1: SKP52_12620.
* 10-Formyltetrahydrofolate <=> Tetrahydrofolate. 10-Formyltetrahydrofolate + 1-(5'-Phosphoribosyl)-5-amino-4-imidazolecarboxamide <=> Tetrahydrofolate + 1-(5'-Phosphoribosyl)-5-formamido-4-imidazolecarboxamide (R04560, EC 2.1.2.3). Catalysed by phosphoribosylaminoimidazolecarboxamide formyltransferase / IMP cyclohydrolase: purH (SKP52_02055).
* Folate => Tetrahydrofolate. Tetrahydrofolate + 2 NAD+ <=> Folate + 2 NADH + 2 H+ (R00937, EC 1.5.1.3). Catalysed by dihydrofolate reductase: SKP52_19000.
* Folate => Tetrahydrofolate. Tetrahydrofolate + 2 NADP+ <=> Folate + 2 NADPH + 2 H+ (R00940, EC 1.5.1.3). Catalysed by dihydrofolate reductase: SKP52_19000.
* Folate <=> Dihydrofolate. Dihydrofolate + NAD+ <=> Folate + NADH + H+ (R02235, EC 1.5.1.3). Catalysed by dihydrofolate reductase: SKP52_19000.
* Folate <=> Dihydrofolate. Dihydrofolate + NADP+ <=> Folate + NADPH + H+ (R02236, EC 1.5.1.3). Catalysed by dihydrofolate reductase: SKP52_19000.

Modules complete in this genome
* Glycine cleavage system (M00621)
